A KEGG organism pathway
Organism: Pseudoalteromonas maricaloris DSM 15914 (Prokaryotes > Bacteria > other Gammaproteobacteria > Pseudoalteromonas)
Derived from the reference map by orthology, which does not show that the pathway is active here.

## Genes
- tolC (R5H13_03585): outer membrane channel protein TolC [K12340]
- R5H13_02625: secretin N-terminal domain-containing protein [K02453]
- gspD (R5H13_17565): type II secretion system secretin GspD [K02453]
- gspC (R5H13_17570): type II secretion system protein GspC [K02452]
- R5H13_02585: type II secretion system F family protein [K02455]
- gspF (R5H13_17555): type II secretion system inner membrane protein GspF [K02455]
- gspG (R5H13_02575): type II secretion system major pseudopilin GspG [K02456]
- gspG (R5H13_17550): type II secretion system major pseudopilin GspG [K02456]
- R5H13_17545: prepilin-type N-terminal cleavage/methylation domain-containing protein [K02457]
- gspI (R5H13_17540): type II secretion system minor pseudopilin GspI [K02458]
- gspJ (R5H13_17535): type II secretion system minor pseudopilin GspJ [K02459]
- gspK (R5H13_17530): type II secretion system minor pseudopilin GspK [K02460]
- gspL (R5H13_17525): type II secretion system protein GspL [K02461]
- R5H13_17520: type II secretion system protein M [K02462]
- R5H13_02580: GspE/PulE family protein [K02454; EC 7.4.2.8]
- gspE (R5H13_17560): type II secretion system ATPase GspE [K02454; EC 7.4.2.8]
- secD (R5H13_16265): protein translocase subunit SecD [K03072]
- secD (R5H13_21010): protein translocase subunit SecD [K03072]
- secF (R5H13_16260): protein translocase subunit SecF [K03074]
- secF (R5H13_21005): protein translocase subunit SecF [K03074]
- secE (R5H13_01580): preprotein translocase subunit SecE [K03073]
- secG (R5H13_11285): preprotein translocase subunit SecG [K03075]
- secY (R5H13_17810): preprotein translocase subunit SecY [K03076]
- yajC (R5H13_16270): preprotein translocase subunit YajC [K03210]
- yidC (R5H13_19140): membrane protein insertase YidC [K03217]
- secA (R5H13_02520): preprotein translocase subunit SecA [K03070; EC 7.4.2.8]
- ftsY (R5H13_16125): signal recognition particle-docking protein FtsY [K03110]
- secB (R5H13_15640): protein-export chaperone SecB [K03071]
- ffh (R5H13_12650): signal recognition particle protein [K03106; EC 3.6.5.4]
- tatA (R5H13_18175): Sec-independent protein translocase subunit TatA [K03116]
- tatB (R5H13_18180): Sec-independent protein translocase protein TatB [K03117]
- tatC (R5H13_18185): twin-arginine translocase subunit TatC [K03118]
- tssI (R5H13_09110): type VI secretion system tip protein TssI/VgrG [K11904]
- R5H13_09085: Hcp family type VI secretion system effector [K11903]
- tssJ (R5H13_09035): type VI secretion system lipoprotein TssJ [K11906]
- tssM (R5H13_09050): type VI secretion system membrane subunit TssM [K11891]
- icmH (R5H13_09045): type IVB secretion system protein IcmH/DotU [K11892]
- tssH (R5H13_09105): type VI secretion system ATPase TssH [K11907]

This pathway is Bacterial secretion system - Pseudoalteromonas maricaloris DSM 15914.
KEGG pathway pmaz03070
Class: Environmental Information Processing > Membrane transport

Gram-negative bacteria secrete a wide range of proteins whose functions include biogenesis of organelles, such as pilli and flagella, nutrient acquisition, virulence, and efflux of drugs and other toxins. Six distinct secretion systems have been shown to mediate protein export through the inner and outer membranes of Gram-negative bacteria. These pathways are highly conserved throughout the Gram-negative bacterial species. In Gram-positive bacteria, secreted proteins are commonly translocated across the single membrane by the Sec pathway or the two-arginine (Tat) pathway.
